Acetyl-CoA biosynthesis in Hyphomonas oceanitis SCH89

Class: Metabolic intermediate biosynthesis. Proteins placed by automatic annotation (unreviewed entries).

Sub-pathway: acetyl-CoA from acetate
Step 1 of 2: acetate kinase (EC 2.7.2.1). Genes: ackA (HOC_19871, A0A059G1G2), ackA (HOC_19851, A0A059G265)
  acetate + ATP = acetyl phosphate + ADP [RHEA:11352]
